One subsystem of EMBL GEMs Micromonospora purpureochromogenes DSM 43821, a genome-scale metabolic model of Micromonospora purpureochromogenes DSM 43821: 5 reactions and 4 genes.
The model file names no subsystems; reactions are grouped by the subsystem or pathway that their identifiers have in BiGG, VMH, KEGG or MetaCyc, so a group may be only a fragment of its pathway.

1. FMNH2 dependent monooxygenase
   Reduced FMN + O2 + Taurine -> Aminoacetaldehyde + FMN + H+ + H2O + Sulfite  (cytosol)
   Genes: WP_088961941.1

2. Aminoacetaldehyde oxidation
   Aminoacetaldehyde + H2O + NAD+ -> Glycine + 2 H+ + NADH  (cytosol)
   Genes: WP_088963866.1

3. MSHAMID
   H2O + Bimane conjugated mycothiol (mtb) -> 1D-myo-inositol 2-deoxy-D-glucopyranoside + Acetyl-cystine-bimane  (cytosol)
   Genes: WP_088963904.1

4. Mycothiol synthase
   Acetyl-CoA + Cys-1D-myo-inositol 2-deoxy-D-glucopyranoside -> CoA + Mycothiol (reduced)  (cytosol)
   Genes: WP_088960071.1

5. Metanesulfonate reductase  NADPH2, EC 1.8.2.2
   3 H2O + 3 NADP+ + Methanethiol <-> 4 H+ + Methanesulfonate + 3 NADPH  (cytosol)

Genes: WP_088963866.1, WP_088961941.1, WP_088963904.1, WP_088960071.1

Subsystem: Sulfur metabolism